RNA biosynthesis > RNA polymerase II-dependent transcription > transcription initiation > TFIIh basal transcription factor complex > core module > component TFB2
Chenopodium quinoa, MapMan bin assignment (MapMan store resource 546)

Identifier: 15.3.3.5.1.5
Parent bin: RNA biosynthesis > RNA polymerase II-dependent transcription > transcription initiation > TFIIh basal transcription factor complex > core module

Genes assigned to this bin (2):
- aur62014801-ra
- aur62016992-ra
